Lysine biosynthesis - Glarea lozoyensis
KEGG pathway glz00300
Organism: Glarea lozoyensis (Eukaryotes > Fungi > Ascomycetes > Leotiomycetes)
The steps and any description are KEGG's general ones. This genome's genes are matched to them by orthology.
Class: Metabolism > Amino acid metabolism

[Lysine biosynthesis, AAA pathway, 2-oxoglutarate => 2-aminoadipate => lysine (module M00030, complete in this genome)]
(1) 2-Oxoglutarate + Acetyl-CoA => (R)-2-Hydroxybutane-1,2,4-tricarboxylate. Acetyl-CoA + H2O + 2-Oxoglutarate <=> (R)-2-Hydroxybutane-1,2,4-tricarboxylate + CoA (R00271, EC 2.3.3.14). Catalysed by homocitrate synthase: GLAREA_07760.
(2) (R)-2-Hydroxybutane-1,2,4-tricarboxylate <=> (Z)-But-1-ene-1,2,4-tricarboxylate. (R)-2-Hydroxybutane-1,2,4-tricarboxylate <=> (Z)-But-1-ene-1,2,4-tricarboxylate + H2O (R03444, EC 4.2.1.-). Catalysed by homoaconitase: GLAREA_08959.
(3) (Z)-But-1-ene-1,2,4-tricarboxylate <=> Homoisocitrate. Homoisocitrate <=> (Z)-But-1-ene-1,2,4-tricarboxylate + H2O (R04371, EC 4.2.1.36). Catalysed by homoaconitate hydratase: GLAREA_01173.
(4) Homoisocitrate <=> 2-Oxoadipate. Homoisocitrate + NAD+ <=> 2-Oxoadipate + CO2 + NADH + H+ (R01934, EC 1.1.1.87). Catalysed by homoisocitrate dehydrogenase: GLAREA_06943.
(5) 2-Oxoadipate <=> L-2-Aminoadipate. L-2-Aminoadipate + 2-Oxoglutarate <=> 2-Oxoadipate + L-Glutamate (R01939, EC 2.6.1.39). Catalysed by aromatic amino acid aminotransferase I / 2-aminoadipate transaminase: GLAREA_00731.
(6) L-2-Aminoadipate => L-2-Aminoadipate adenylate. L-2-Aminoadipate + ATP <=> L-2-Aminoadipate adenylate + Diphosphate (R03098, EC 1.2.1.95). Catalysed by L-2-aminoadipate reductase: GLAREA_03383.
(7) L-2-Aminoadipate adenylate => alpha-Aminoadipoyl-S-acyl enzyme. L-2-Aminoadipate adenylate + Holo-Lys2 <=> alpha-Aminoadipoyl-S-acyl enzyme + AMP (R04863, EC 1.2.1.95). Catalysed by L-2-aminoadipate reductase: GLAREA_03383.
(8) alpha-Aminoadipoyl-S-acyl enzyme => L-2-Aminoadipate 6-semialdehyde. alpha-Aminoadipoyl-S-acyl enzyme + NADPH + H+ <=> L-2-Aminoadipate 6-semialdehyde + Holo-Lys2 + NADP+ (R04390, EC 1.2.1.95). Catalysed by L-2-aminoadipate reductase: GLAREA_03383.
(9) L-2-Aminoadipate 6-semialdehyde <=> N6-(L-1,3-Dicarboxypropyl)-L-lysine. N6-(L-1,3-Dicarboxypropyl)-L-lysine + NADP+ + H2O <=> L-Glutamate + L-2-Aminoadipate 6-semialdehyde + NADPH + H+ (R02315, EC 1.5.1.10). Catalysed by saccharopine dehydrogenase (NADP+, L-glutamate forming): GLAREA_00865, GLAREA_05240.
(10) N6-(L-1,3-Dicarboxypropyl)-L-lysine <=> L-Lysine. N6-(L-1,3-Dicarboxypropyl)-L-lysine + NAD+ + H2O <=> L-Lysine + 2-Oxoglutarate + NADH + H+ (R00715, EC 1.5.1.7). Catalysed by saccharopine dehydrogenase (NAD+, L-lysine forming): GLAREA_10832.

[Further reactions]
- L-Aspartate => 4-Phospho-L-aspartate. ATP + L-Aspartate <=> ADP + 4-Phospho-L-aspartate (R00480, EC 2.7.2.4). Catalysed by aspartate kinase: GLAREA_07070.
- 4-Phospho-L-aspartate => L-Aspartate 4-semialdehyde. L-Aspartate 4-semialdehyde + Orthophosphate + NADP+ <=> 4-Phospho-L-aspartate + NADPH + H+ (R02291, EC 1.2.1.11). Catalysed by aspartate-semialdehyde dehydrogenase: GLAREA_08146.
- L-Homoserine <=> L-Aspartate 4-semialdehyde. L-Homoserine + NAD+ <=> L-Aspartate 4-semialdehyde + NADH + H+ (R01773, EC 1.1.1.3). Catalysed by homoserine dehydrogenase: GLAREA_07508.
- L-Homoserine <=> L-Aspartate 4-semialdehyde. L-Homoserine + NADP+ <=> L-Aspartate 4-semialdehyde + NADPH + H+ (R01775, EC 1.1.1.3). Catalysed by homoserine dehydrogenase: GLAREA_07508.

[Compounds on the reference map, across all species]
Acetyl-CoA; 2-Oxoglutarate; L-Lysine; L-Aspartate; L-Homoserine; 2-Oxoadipate; L-Aspartate 4-semialdehyde; N6-(L-1,3-Dicarboxypropyl)-L-lysine; LL-2,6-Diaminoheptanedioate; meso-2,6-Diaminoheptanedioate; L-2-Aminoadipate; (R)-2-Hydroxybutane-1,2,4-tricarboxylate; 4-Phospho-L-aspartate; L-2-Amino-6-oxoheptanedioate; 2,3,4,5-Tetrahydrodipicolinate; (Z)-But-1-ene-1,2,4-tricarboxylate; L-2-Aminoadipate 6-semialdehyde; N6-Acetyl-LL-2,6-diaminoheptanedioate; N-Succinyl-LL-2,6-diaminoheptanedioate; N-Succinyl-2-L-amino-6-oxoheptanedioate; UDP-N-acetylmuramoyl-L-alanyl-gamma-D-glutamyl-meso-2,6-diaminopimelate; UDP-N-acetylmuramoyl-L-alanyl-D-glutamyl-6-carboxy-L-lysyl-D-alanyl-D-alanine; alpha-Aminoadipoyl-S-acyl enzyme; N-Acetyl-L-2-amino-6-oxopimelate; L-2-Aminoadipate adenylate; Homoisocitrate; L-Pyrrolysine; LysW-gamma-L-alpha-aminoadipate; LysW-gamma-L-alpha-aminoadipyl 6-phosphate; LysW-gamma-L-alpha-aminoadipate 6-semialdehyde; LysW-gamma-L-lysine; (2S,4S)-4-Hydroxy-2,3,4,5-tetrahydrodipicolinate; (2R,3R)-3-Methylornithine; (2R,3R)-3-Methylornithinyl-N6-lysine; (2R,3R)-3-Methylglutamyl-5-semialdehyde-N6-lysine

[Modules complete in this genome]
- Lysine biosynthesis, AAA pathway, 2-oxoglutarate => 2-aminoadipate => lysine (M00030)
- Lysine biosynthesis, 2-oxoglutarate => 2-oxoadipate (M00433)

[Related pathways]
- Glycolysis / Gluconeogenesis; Citrate cycle (TCA cycle); Alanine, aspartate and glutamate metabolism; Glycine, serine and threonine metabolism; Lysine degradation; Pyruvate metabolism
